L-lysine biosynthesis via AAA pathway in Winogradskyella arenosi

Class: Amino-acid biosynthesis. Proteins placed by automatic annotation (unreviewed entries).

Sub-pathway: L-lysine from L-alpha-aminoadipate (fungal route)
Step 3 of 3: saccharopine dehydrogenase (NAD(+), L-lysine-forming) (EC 1.5.1.7). Genes: DFQ08_102175 (A0A368ZFA6)
  L-saccharopine + NAD(+) + H2O = L-lysine + 2-oxoglutarate + NADH + H(+) [RHEA:12440]
